Myo-inositol biosynthesis in Scedosporium apiospermum

Class: Polyol metabolism. Proteins placed by automatic annotation (unreviewed entries).

Sub-pathway: myo-inositol from D-glucose 6-phosphate
Step 1 of 2: inositol-3-phosphate synthase (EC 5.5.1.4). Genes: SAPIO_CDS2716 (A0A084GD31)
  D-glucose 6-phosphate = 1D-myo-inositol 3-phosphate [RHEA:10716]
Step 2 of 2: inositol-phosphate phosphatase (EC 3.1.3.25). Genes: SAPIO_CDS4042 (A0A084G959)
  a myo-inositol phosphate + H2O = myo-inositol + phosphate [RHEA:24056]
